Carbohydrate-active enzymes of one genome, by CAZy family (locus or protein name [GenBank protein]).
Glycoside Hydrolases (GH) in 37 proteins; GlycosylTransferases (GT) in 22 proteins; Polysaccharide Lyases (PL) in 1 proteins; Carbohydrate Esterases (CE) in 5 proteins; Auxiliary Activitys (AA) in 2 proteins; Carbohydrate-Binding Modules (CBM) in 18 proteins

GH1 (1): ASZ82_01557 [APF52963.1]
GH2 (1): ASZ82_02358 [APF53741.1]
GH3 (1): ASZ82_00729 [APF52149.1]
GH4 (1): ASZ82_01297 [APF52703.1]
GH9 (1): ASZ82_00649 [APF52071.1]
GH13 (4): ASZ82_03037 [APF54396.1]; ASZ82_02712 [APF54087.1]; ASZ82_03625 [APF54980.1]; ASZ82_00934 [APF52349.1]
GH18+CBM5 (2): ASZ82_02824 [APF54183.1]; ASZ82_01092 [APF52502.1]
GH19+CBM5 (1): ASZ82_00803 [APF52218.1]
GH20 (2): ASZ82_02250 [APF53634.1]; ASZ82_00647 [APF52069.1]
GH23 (3): ASZ82_00477 [APF51908.1]; ASZ82_00894 [APF52309.1]; ASZ82_00736 [APF52156.1]
GH23+CBM50+CBM50+CBM50 (1): ASZ82_02270 [APF53653.1]
GH24 (1): ASZ82_02190 [APF53574.1]
GH32 (1): ASZ82_03423 [APF54781.1]
GH36 (2): ASZ82_01685 (fragment) [APF53089.1]; ASZ82_01686 (fragment) [APF53090.1]
GH73 (1): ASZ82_02225 [APF53609.1]
GH77 (1): ASZ82_02812 [APF54171.1]
GH94 (1): ASZ82_00646 [APF52068.1]
GH102 (1): ASZ82_02340 [APF53723.1]
GH103 (1): ASZ82_01937 [APF53339.1]
GH186 (1): ASZ82_01301 [APF52707.1]
GHnc (4): ASZ82_03041 [APF54400.1]; ASZ82_01435 [APF52841.1]; ASZ82_01996 [APF53398.1]; ASZ82_00972 [APF52383.1]
GT1 (1): ASZ82_02500 [APF53883.1]
GT2 (2): ASZ82_01300 [APF52706.1]; ASZ82_00227 [APF51697.1]
GT4 (3): ASZ82_00945 [APF52356.1]; ASZ82_00950 [APF52361.1]; ASZ82_00258 [APF51728.1]
GT4+CE4 (1): ASZ82_00241 [APF51711.1]
GT5 (1): ASZ82_01722 [APF53126.1]
GT9 (3): ASZ82_00238 [APF51708.1]; ASZ82_00228 [APF51698.1]; ASZ82_00226 [APF51696.1]
GT19 (1): ASZ82_02279 [APF53662.1]
GT26 (1): ASZ82_00952 [APF52363.1]
GT28 (1): ASZ82_02419 [APF53802.1]
GT30 (1): ASZ82_00235 [APF51705.1]
GT32 (1): ASZ82_00236 [APF51706.1]
GT35 (1): ASZ82_02811 [APF54170.1]
GT51 (2): ASZ82_02649 [APF54024.1]; ASZ82_00636 [APF52058.1]
GT119 (2): ASZ82_02420 [APF53803.1]; ASZ82_00973 [APF52384.1]
GT121 (1): ASZ82_00239 [APF51709.1]
PLnc (1): ASZ82_00954 [APF52365.1]
CE4+CBM12+CBM12 (1): ASZ82_01293 [APF52699.1]
CE9 (2): ASZ82_01773 [APF53176.1]; ASZ82_01016 [APF52427.1]
CE11 (1): ASZ82_02414 [APF53797.1]
AA10+CBM5 (1): ASZ82_02929 [APF54288.1]
AA10+CBM73 (1): ASZ82_03578 [APF54933.1]
CBM5+CBM73+GH18 (1): ASZ82_01934 [APF53336.1]
CBM5+GH18 (1): ASZ82_03463 [APF54821.1]
CBM40+GH33+CBMnc+GH33 (1): neuraminidase [APF53177.1]
CBM41+CBM41 (1): ASZ82_02711 [APF54086.1]
CBM48+GH13 (2): ASZ82_03786 [APF55141.1]; ASZ82_02813 [APF54172.1]
CBM50 (2): ASZ82_00045 [APF51531.1]; ASZ82_00567 [APF51997.1]
CBM50+CBM50+CBM50 (1): ASZ82_00355 [APF51807.1]

Name of this entry: Vibrio cholerae CRC711.